Metabolism of xenobiotics by cytochrome P450 in Virgibacillus doumboii
Subsystem of 2697503.3 (emmamglass/ProbioticsAndWomensHealth), a genome-scale metabolic model of Virgibacillus doumboii. It holds 20 reactions and 8 genes.
The model file names no subsystems; reactions are grouped by the subsystem or pathway that their identifiers have in BiGG, VMH, KEGG or MetaCyc, so a group may be only a fragment of its pathway.
Identifiers like btk:BT9727_0165 are KEGG genes, often of other species, which seem to stand in for this genome's matching genes.

reaction | equation | compartment | EC | gene rule | PMID
Trichloroethanol:NAD+ oxidoreductase | NADH + Chloral hydrate + H+ ⇌ NAD + Trichloroethanol + H2O | cytosol | 1.1.1.1 | btk:BT9727_0165 or efa:EF0111 or btt:HD73_3744 or pasa:BAOM_3704 or jar:G7057_00280 or bxe:Bxe_B2518 | -
glutathione-S-transferase | 2,3-Epoxyaflatoxin B1 + GSH ⇌ Aflatoxin B1exo-8,9-epoxide-GSH | cytosol | 2.5.1.18 | rbd:ALSL_1589 or sar:SAR0971 | -
1,1-Dichloroethylene-Epoxide:Glutathione S-(Chloroepoxyethyl)Transferase [2-(S-Glutathionyl)Acetyl-Chloride-Forming] | 2,2-Dichlorooxirane + GSH ⇌ 2-(S-Glutathionyl)acetyl chloride + Cl- + H+ | cytosol | 2.5.1.18 | rbd:ALSL_1589 or sar:SAR0971 | -
Trichloroethene:Glutathione S-(1,2-Dichlorovinyl)Transferase | TCE + GSH ⇌ DCVG + H+ + Cl- | cytosol | 2.5.1.18 | rbd:ALSL_1589 or sar:SAR0971 | -
2-(S-Glutathionyl)Acetyl-Chloride:Glutathione 2-(S-Glutathionyl)Acetyltransferase | GSH + 2-(S-Glutathionyl)acetyl chloride ⇌ 2-(S-Glutathionyl)acetyl glutathione + H+ + Cl- | cytosol | 2.5.1.18 | rbd:ALSL_1589 or sar:SAR0971 | -
Chloroacetyl-Chloride:Glutathione S-Chloroacetyltransferase | Chloroacetyl chloride + GSH ⇌ S-(2-Chloroacetyl)glutathione + H+ + Cl- | cytosol | 2.5.1.18 | rbd:ALSL_1589 or sar:SAR0971 | -
1-Nitro-5-Hydroxy-6-Glutathionyl-5,6-Dihydronaphthalene Glutathione-Lyase (Epoxide-Forming) | 1-Nitronaphthalene-5,6-oxide + GSH ⇌ 1-Nitro-5-hydroxy-6-glutathionyl-5,6-dihydronaphthalene | cytosol | 2.5.1.18 | rbd:ALSL_1589 or sar:SAR0971 | -
1-Nitro-7-Hydroxy-8-Glutathionyl-7,8-Dihydronaphthalene Glutathione-Lyase (Epoxide-Forming) | 1-Nitronaphthalene-7,8-oxide + GSH ⇌ 1-Nitro-7-hydroxy-8-glutathionyl-7,8-dihydronaphthalene | cytosol | 2.5.1.18 | rbd:ALSL_1589 or sar:SAR0971 | -
2,3-Dihydro-2-S-Glutathionyl-3-Hydroxy Bromobenzene Glutathione-Lyase (Epoxide-Forming) | Bromobenzene-2,3-oxide + GSH ⇌ 2,3-Dihydro-2-S-glutathionyl-3-hydroxy bromobenzene | cytosol | 2.5.1.18 | rbd:ALSL_1589 or sar:SAR0971 | -
7,8-dihydro-7-hydroxy-8-S-glutathionyl-benzo[a]pyrene hydrolase | Benzo[a]pyrene-cis-7,8-dihydrodiol + GSH ⇌ 7,8-Dihydro-7-hydroxy-8-S-glutathionyl-benzo[a]pyrene + H2O | cytosol | 2.5.1.18 | rbd:ALSL_1589 or sar:SAR0971 | -
(1S)-Hydroxy-(2S)-Glutathionyl-1,2-Dihydronaphthalene Glutathione-Lyase (Epoxide-Forming) | (1S,2R)-Naphthalene epoxide + GSH ⇌ (1S)-Hydroxy-(2S)-glutathionyl-1,2-dihydronaphthalene | cytosol | 2.5.1.18 | rbd:ALSL_1589 or sar:SAR0971 | -
S-(2,2-Dichloro-1-Hydroxy)Ethyl-Glutathione 2,2-Dichloroacetaldehyde-Lyase (Glutathione-Forming) | 2,2-Dichloroacetaldehyde + GSH ⇌ S-(2,2-Dichloro-1-hydroxy)ethyl glutathione | cytosol | 2.5.1.18 | rbd:ALSL_1589 or sar:SAR0971 | -
4,5-Dihydro-4-Hydroxy-5-S-Glutathionyl-Benzo[A]Pyrene Glutathione-Lyase (Epoxide-Forming) | Benzo[a]pyrene-4,5-oxide + GSH ⇌ 4,5-Dihydro-4-hydroxy-5-S-glutathionyl-benzo[a]pyrene | cytosol | 2.5.1.18 | rbd:ALSL_1589 or sar:SAR0971 | -
2-Bromoacetaldehyde:Glutathione S-(Formylmethyl)Transferase | 2-Bromoacetaldehyde + GSH ⇌ HBr + S-(Formylmethyl)glutathione + H+ | cytosol | 2.5.1.18 | rbd:ALSL_1589 or sar:SAR0971 | -
1,2-Dibromoethane:Glutathione Ethylenetransferase | 1,2-Dibromoethane + GSH ⇌ Glutathione episulfonium ion + H+ + 2 HBr | cytosol | 2.5.1.18 | rbd:ALSL_1589 or sar:SAR0971 | -
(1R)-Glutathionyl-(2R)-Hydroxy-1,2-Dihydronaphthalene Glutathione-Lyase (Epoxide-Forming) | GSH + (1S,2R)-Naphthalene epoxide ⇌ (1R)-Glutathionyl-(2R)-hydroxy-1,2-dihydronaphthalene | cytosol | 2.5.1.18 | rbd:ALSL_1589 or sar:SAR0971 | -
3,4-Dihydro-3-Hydroxy-4-S-Glutathionyl Bromobenzene Glutathione-Lyase (Epoxide-Forming) | Bromobenzene-3,4-oxide + GSH ⇌ 3,4-Dihydro-3-hydroxy-4-S-glutathionyl bromobenzene | cytosol | 2.5.1.18 | rbd:ALSL_1589 or sar:SAR0971 | -
1-Nitro-5-Glutathionyl-6-Hydroxy-5,6-Dihydronaphthalene Glutathione-Lyase (Epoxide-Forming) | GSH + 1-Nitronaphthalene-5,6-oxide ⇌ 1-Nitro-5-glutathionyl-6-hydroxy-5,6-dihydronaphthalene | cytosol | 2.5.1.18 | rbd:ALSL_1589 or sar:SAR0971 | -
(1R)-Hydroxy-(2R)-Glutathionyl-1,2-Dihydronaphthalene Glutathione-Lyase (Epoxide-Forming) | (1R,2S)-Naphthalene epoxide + GSH ⇌ (1R)-Hydroxy-(2R)-glutathionyl-1,2-dihydronaphthalene | cytosol | 2.5.1.18 | rbd:ALSL_1589 or sar:SAR0971 | -
1-Nitro-7-Glutathionyl-8-Hydroxy-7,8-Dihydronaphthalene Glutathione-Lyase (Epoxide-Forming) | GSH + 1-Nitronaphthalene-7,8-oxide ⇌ 1-Nitro-7-glutathionyl-8-hydroxy-7,8-dihydronaphthalene | cytosol | 2.5.1.18 | rbd:ALSL_1589 or sar:SAR0971 | -

Genes: btk:BT9727_0165, efa:EF0111, btt:HD73_3744, pasa:BAOM_3704, jar:G7057_00280, bxe:Bxe_B2518, rbd:ALSL_1589, sar:SAR0971